Carbohydrate-active enzymes of one genome, by CAZy family (locus or protein name [GenBank protein]).
Glycoside Hydrolases (GH) in 6 proteins; GlycosylTransferases (GT) in 24 proteins; Carbohydrate Esterases (CE) in 1 proteins; Carbohydrate-Binding Modules (CBM) in 1 proteins

GH3 (1): ACN2CX_04865 [XPS58631.1]
GH17 (1): ACN2CX_08140 [XPS57210.1]
GH17+GT2 (1): ACN2CX_06690 [XPS58800.1]
GH23 (1): ACN2CX_05680 [XPS56777.1]
GH23+CBM50 (1): ACN2CX_04615 [XPS58581.1]
GH102 (1): ACN2CX_10415 [XPS57602.1]
GT2 (5): ACN2CX_10710 [XPS57657.1]; ACN2CX_10745 [XPS57663.1]; ACN2CX_08405 [XPS57254.1]; ACN2CX_10690 [XPS57653.1]; ACN2CX_03250 [XPS58336.1]
GT4 (7): ACN2CX_08420 (fragment) [XPS58818.1]; ACN2CX_03275 [XPS58341.1]; ACN2CX_08325 (fragment) [XPS57239.1]; ACN2CX_08400 [XPS57253.1]; ACN2CX_03285 (fragment) [XPS58343.1]; ACN2CX_03280 (fragment) [XPS58342.1]; ACN2CX_08410 [XPS57255.1]
GT9 (3): ACN2CX_08475 (WaaC) [XPS57267.1]; ACN2CX_08355 [XPS57244.1]; ACN2CX_08370 [XPS57247.1]
GT19 (1): ACN2CX_10540 (LpxB) [XPS57625.1]
GT30 (1): ACN2CX_09260 (WaaA) [XPS57401.1]
GT51 (1): ACN2CX_08855 [XPS57327.1]
GT118 (1): ACN2CX_03230 [XPS58333.1]
GT119 (2): ACN2CX_08895 [XPS57334.1]; ACN2CX_04745 [XPS58607.1]
GTnc (2): ACN2CX_10660 (PseG) [XPS57648.1]; ACN2CX_10750 [XPS57664.1]
CE11 (1): ACN2CX_09600 (LpxC) [XPS57457.1]

This is Aliarcobacter butzleri BNI-4385.